MapMan bin: Chromatin organisation > post-translational histone modification > histone lysine methylation > AOD group histone demethylase activities > lysine-specific demethylase (LDL/KDM1)
Species: Calamus simplicifolius
Database: MapMan bin assignment (PLAZA 5.0)
Identifier: 12.3.3.7.1
Parent bin: Chromatin organisation > post-translational histone modification > histone lysine methylation > AOD group histone demethylase activities

Genes assigned to this bin (3):
- CALSI_Maker00015888
- CALSI_Maker00024696
- CALSI_Maker00032747
